Glycine and Serine Metabolism in Vibrio natriegens NBRC 15636 = ATCC 14048 = DSM 759
Subsystem of model_violacein_fad (27410/group-assignment-2021-group_1_vibrio_natriegens_2021), a genome-scale metabolic model of Vibrio natriegens NBRC 15636 = ATCC 14048 = DSM 759. It holds 13 reactions and 24 genes.
The model file names no subsystems; reactions are grouped by the subsystem or pathway that their identifiers have in BiGG, VMH, KEGG or MetaCyc, so a group may be only a fragment of its pathway.

1. Alanine glyoxylate aminotransferase  irreversible (AGTi), EC 2.6.1.44
   L-Alanine + Glyoxylate ⇌ Glycine + Pyruvate  (cytosol)
   Genes: WP_020334368.1

2. Glycine hydroxymethyltransferase, reversible (GHMT2r), EC 2.1.2.1
   L-Serine + 5,6,7,8-Tetrahydrofolate ⇌ Glycine + H2O + 5,10-Methylenetetrahydrofolate  (cytosol)
   Genes: WP_014234563.1 or WP_020333718.1 or WP_020334946.1

3. Glycine C-acetyltransferase (GLYAT), EC 2.3.1.37
   Acetyl-CoA + Glycine ⇌ L-2-Amino-3-oxobutanoate + CoA  (cytosol)
   Genes: WP_020333441.1

4. D-serine dehydrogenase (DSERDHr)
   NADP+ + D-Serine ⇌ 2-Aminomalonate semialdehyde + H+ + NADPH  (cytosol)
   Genes: WP_020335010.1

5. L-serine dehydrogenase (LSERDHr), EC 1.1.1.276
   NADP+ + L-Serine ⇌ 2-Aminomalonate semialdehyde + H+ + NADPH  (cytosol)
   Genes: WP_020334192.1 or WP_020335010.1

6. Glycerate kinase (GLYCK2), EC 2.7.1.31
   ATP + (R)-Glycerate → D-Glycerate 2-phosphate + ADP + H+  (cytosol)
   Genes: WP_020333929.1

7. Phosphoglycerate dehydrogenase (PGCD), EC 1.1.1.95
   3-Phospho-D-glycerate + NAD+ → 3-Phosphohydroxypyruvate + H+ + NADH  (cytosol)
   Genes: WP_014233013.1

8. Phosphoserine transaminase (PSERT), EC 2.6.1.52
   3-Phosphohydroxypyruvate + L-Glutamate → 2-Oxoglutarate + O-Phospho-L-serine  (cytosol)
   Genes: WP_031779177.1

9. Phosphoserine phosphatase (L-serine) (PSP_L), EC 3.1.3.3
   H2O + O-Phospho-L-serine → Phosphate + L-Serine  (cytosol)
   Genes: WP_014232862.1

10. L-serine deaminase (SERD_L), EC 4.3.1.19
   L-Serine → Ammonium + Pyruvate  (cytosol)
   Genes: WP_014232352.1 or WP_014233589.1 or WP_020333497.1 or WP_020333560.1 or WP_020335220.1

11. Sarcosine oxidase (SARCOX), EC 1.5.3.1
   H2O + O2 + Sarcosine → Formaldehyde + Glycine + Hydrogen peroxide  (cytosol)
   Genes: WP_020334812.1 or WP_020335344.1 or (WP_014234561.1 and WP_014234562.1 and WP_020335222.1 and WP_020335223.1)

12. D-serine deaminase (SERD_D), EC 4.3.1.18
   D-Serine → Ammonium + Pyruvate  (cytosol)
   Genes: WP_020333012.1

13. L-threonine dehydrogenase (THRD), EC 1.1.1.103
   NAD+ + L-Threonine → L-2-Amino-3-oxobutanoate + H+ + NADH  (cytosol)
   Genes: WP_014234946.1

Genes: WP_020334368.1, WP_020335010.1, WP_014234563.1, WP_020333718.1, WP_020334946.1, WP_020333441.1, WP_020333929.1, WP_020334192.1, WP_014233013.1, WP_031779177.1, WP_014232862.1, WP_020334812.1, WP_020335344.1, WP_014234561.1, WP_014234562.1, WP_020335222.1, WP_020335223.1, WP_020333012.1, WP_014232352.1, WP_014233589.1, WP_020333497.1, WP_020333560.1, WP_020335220.1, WP_014234946.1